Eucgr.J02429 targets
Eucalyptus grandis, PlantRegMap

Method: promoter scan with the factor's binding motif, no further support

Genes with the motif in their promoter (724):
Eucgr.A00079, Eucgr.A00089, Eucgr.A00344, Eucgr.A00425, Eucgr.A00550, Eucgr.A00605, Eucgr.A00781, Eucgr.A00899, Eucgr.A01127, Eucgr.A01252, Eucgr.A01332, Eucgr.A01389, Eucgr.A01462, Eucgr.A01499, Eucgr.A01508, Eucgr.A01591, Eucgr.A01608, Eucgr.A01806, Eucgr.A01845, Eucgr.A01975, Eucgr.A02004, Eucgr.A02236, Eucgr.A02378, Eucgr.A02395, Eucgr.A02416,
Eucgr.A02477, Eucgr.A02537, Eucgr.A02638, Eucgr.A02643, Eucgr.A02702, Eucgr.A02723, Eucgr.A02930, Eucgr.A02956, Eucgr.A02962, Eucgr.A02992, Eucgr.B00018, Eucgr.B00029, Eucgr.B00053, Eucgr.B00104, Eucgr.B00109, Eucgr.B00196, Eucgr.B00329, Eucgr.B00334, Eucgr.B00365, Eucgr.B00460, Eucgr.B00486, Eucgr.B00505, Eucgr.B00591, Eucgr.B00844, Eucgr.B00885,
Eucgr.B00987, Eucgr.B01153, Eucgr.B01154, Eucgr.B01158, Eucgr.B01294, Eucgr.B01346, Eucgr.B01365, Eucgr.B01368, Eucgr.B01479, Eucgr.B01504, Eucgr.B01505, Eucgr.B01532, Eucgr.B01545, Eucgr.B01547, Eucgr.B01562, Eucgr.B01621, Eucgr.B01692, Eucgr.B01700, Eucgr.B01781, Eucgr.B01864, Eucgr.B01888, Eucgr.B02016, Eucgr.B02113, Eucgr.B02114, Eucgr.B02115,
Eucgr.B02121, Eucgr.B02156, Eucgr.B02192, Eucgr.B02201, Eucgr.B02408, Eucgr.B02435, Eucgr.B02494, Eucgr.B02549, Eucgr.B02606, Eucgr.B02626, Eucgr.B02664, Eucgr.B02768, Eucgr.B02915, Eucgr.B02945, Eucgr.B03145, Eucgr.B03202, Eucgr.B03316, Eucgr.B03399, Eucgr.B03408, Eucgr.B03435, Eucgr.B03464, Eucgr.B03529, Eucgr.B03663, Eucgr.B03729, Eucgr.B03737,
Eucgr.B03764, Eucgr.B03854, Eucgr.C00135, Eucgr.C00170, Eucgr.C00379, Eucgr.C00509, Eucgr.C00529, Eucgr.C00642, Eucgr.C00744, Eucgr.C00765, Eucgr.C00816, Eucgr.C01164, Eucgr.C01165, Eucgr.C01264, Eucgr.C01309, Eucgr.C01324, Eucgr.C01504, Eucgr.C01508, Eucgr.C01517, Eucgr.C01569, Eucgr.C01778, Eucgr.C01788, Eucgr.C01807, Eucgr.C01989, Eucgr.C02098,
Eucgr.C02134, Eucgr.C02172, Eucgr.C02340, Eucgr.C02341, Eucgr.C02348, Eucgr.C02426, Eucgr.C02484, Eucgr.C02489, Eucgr.C02590, Eucgr.C02596, Eucgr.C02608, Eucgr.C02634, Eucgr.C02635, Eucgr.C02697, Eucgr.C02747, Eucgr.C02872, Eucgr.C02894, Eucgr.C02919, Eucgr.C03007, Eucgr.C03044, Eucgr.C03054, Eucgr.C03062, Eucgr.C03134, Eucgr.C03215, Eucgr.C03217,
Eucgr.C03267, Eucgr.C03307, Eucgr.C03315, Eucgr.C03320, Eucgr.C03381, Eucgr.C03656, Eucgr.C03760, Eucgr.C03788, Eucgr.C03791, Eucgr.C03815, Eucgr.C03832, Eucgr.C03881, Eucgr.C04012, Eucgr.C04034, Eucgr.D00117, Eucgr.D00127, Eucgr.D00361, Eucgr.D00379, Eucgr.D00511, Eucgr.D00520, Eucgr.D00522, Eucgr.D00614, Eucgr.D00631, Eucgr.D00684, Eucgr.D00899,
Eucgr.D00938, Eucgr.D00942, Eucgr.D00977, Eucgr.D01063, Eucgr.D01150, Eucgr.D01177, Eucgr.D01180, Eucgr.D01203, Eucgr.D01291, Eucgr.D01310, Eucgr.D01404, Eucgr.D01453, Eucgr.D01466, Eucgr.D01495, Eucgr.D01497, Eucgr.D01827, Eucgr.D01844, Eucgr.D01885, Eucgr.D01925, Eucgr.D01929, Eucgr.D02039, Eucgr.D02041, Eucgr.D02042, Eucgr.D02071, Eucgr.D02354,
Eucgr.D02396, Eucgr.D02438, Eucgr.D02535, Eucgr.D02544, Eucgr.D02633, Eucgr.E00008, Eucgr.E00039, Eucgr.E00078, Eucgr.E00204, Eucgr.E00211, Eucgr.E00236, Eucgr.E00257, Eucgr.E00263, Eucgr.E00269, Eucgr.E00307, Eucgr.E00372, Eucgr.E00379, Eucgr.E00442, Eucgr.E00507, Eucgr.E00572, Eucgr.E00781, Eucgr.E00813, Eucgr.E01005, Eucgr.E01073, Eucgr.E01111,
Eucgr.E01113, Eucgr.E01139, Eucgr.E01147, Eucgr.E01246, Eucgr.E01381, Eucgr.E01444, Eucgr.E01455, Eucgr.E01488, Eucgr.E01540, Eucgr.E01576, Eucgr.E01626, Eucgr.E01677, Eucgr.E01705, Eucgr.E01708, Eucgr.E01918, Eucgr.E01919, Eucgr.E02009, Eucgr.E02145, Eucgr.E02321, Eucgr.E02381, Eucgr.E02418, Eucgr.E02495, Eucgr.E02498, Eucgr.E02606, Eucgr.E02613,
Eucgr.E02667, Eucgr.E02699, Eucgr.E02710, Eucgr.E02818, Eucgr.E02902, Eucgr.E02960, Eucgr.E03142, Eucgr.E03144, Eucgr.E03145, Eucgr.E03147, Eucgr.E03166, Eucgr.E03233, Eucgr.E03234, Eucgr.E03250, Eucgr.E03271, Eucgr.E03336, Eucgr.E03343, Eucgr.E03352, Eucgr.E03418, Eucgr.E03523, Eucgr.E03596, Eucgr.E03647, Eucgr.E03706, Eucgr.E03880, Eucgr.E04031,
Eucgr.E04106, Eucgr.E04113, Eucgr.E04153, Eucgr.E04156, Eucgr.E04221, Eucgr.E04290, Eucgr.E04333, Eucgr.F00020, Eucgr.F00101, Eucgr.F00193, Eucgr.F00312, Eucgr.F00340, Eucgr.F00352, Eucgr.F00368, Eucgr.F00376, Eucgr.F00394, Eucgr.F00428, Eucgr.F00446, Eucgr.F00597, Eucgr.F00716, Eucgr.F00843, Eucgr.F00897, Eucgr.F00913, Eucgr.F01025, Eucgr.F01165,
Eucgr.F01179, Eucgr.F01228, Eucgr.F01248, Eucgr.F01259, Eucgr.F01361, Eucgr.F01427, Eucgr.F01511, Eucgr.F01518, Eucgr.F01526, Eucgr.F01535, Eucgr.F01536, Eucgr.F01563, Eucgr.F01655, Eucgr.F01656, Eucgr.F01657, Eucgr.F01759, Eucgr.F01805, Eucgr.F01880, Eucgr.F01982, Eucgr.F02122, Eucgr.F02130, Eucgr.F02221, Eucgr.F02253, Eucgr.F02255, Eucgr.F02328,
Eucgr.F02335, Eucgr.F02424, Eucgr.F02430, Eucgr.F02484, Eucgr.F02564, Eucgr.F02653, Eucgr.F02715, Eucgr.F02874, Eucgr.F02911, Eucgr.F02927, Eucgr.F02977, Eucgr.F03215, Eucgr.F03365, Eucgr.F03369, Eucgr.F03417, Eucgr.F03502, Eucgr.F03558, Eucgr.F03572, Eucgr.F03579, Eucgr.F03583, Eucgr.F03588, Eucgr.F03668, Eucgr.F03701, Eucgr.F03755, Eucgr.F03808,
Eucgr.F03813, Eucgr.F03968, Eucgr.F04055, Eucgr.F04184, Eucgr.F04315, Eucgr.F04347, Eucgr.F04351, Eucgr.F04352, Eucgr.F04372, Eucgr.F04376, Eucgr.F04414, Eucgr.G00002, Eucgr.G00032, Eucgr.G00106, Eucgr.G00164, Eucgr.G00358, Eucgr.G00393, Eucgr.G00394, Eucgr.G00396, Eucgr.G00397, Eucgr.G00633, Eucgr.G00634, Eucgr.G00764, Eucgr.G00996, Eucgr.G01053,
Eucgr.G01129, Eucgr.G01213, Eucgr.G01215, Eucgr.G01229, Eucgr.G01404, Eucgr.G01428, Eucgr.G01460, Eucgr.G01518, Eucgr.G01616, Eucgr.G01649, Eucgr.G01677, Eucgr.G01717, Eucgr.G01760, Eucgr.G01832, Eucgr.G01898, Eucgr.G02018, Eucgr.G02086, Eucgr.G02278, Eucgr.G02302, Eucgr.G02312, Eucgr.G02376, Eucgr.G02396, Eucgr.G02424, Eucgr.G02453, Eucgr.G02521,
Eucgr.G02599, Eucgr.G02647, Eucgr.G02728, Eucgr.G02803, Eucgr.G02816, Eucgr.G02927, Eucgr.G03130, Eucgr.G03160, Eucgr.G03168, Eucgr.G03357, Eucgr.G03387, Eucgr.G03407, Eucgr.H00011, Eucgr.H00029, Eucgr.H00044, Eucgr.H00109, Eucgr.H00313, Eucgr.H00379, Eucgr.H00405, Eucgr.H00453, Eucgr.H00538, Eucgr.H00543, Eucgr.H00554, Eucgr.H00583, Eucgr.H00624,
Eucgr.H00649, Eucgr.H00727, Eucgr.H00734, Eucgr.H00803, Eucgr.H00861, Eucgr.H00904, Eucgr.H00919, Eucgr.H00921, Eucgr.H00998, Eucgr.H01046, Eucgr.H01054, Eucgr.H01068, Eucgr.H01094, Eucgr.H01128, Eucgr.H01208, Eucgr.H01254, Eucgr.H01261, Eucgr.H01262, Eucgr.H01397, Eucgr.H01407, Eucgr.H01508, Eucgr.H01511, Eucgr.H01524, Eucgr.H01534, Eucgr.H01655,
Eucgr.H01679, Eucgr.H01791, Eucgr.H01801, Eucgr.H01825, Eucgr.H01877, Eucgr.H02011, Eucgr.H02047, Eucgr.H02268, Eucgr.H02509, Eucgr.H02632, Eucgr.H02635, Eucgr.H02638, Eucgr.H02673, Eucgr.H02716, Eucgr.H02770, Eucgr.H02834, Eucgr.H02854, Eucgr.H02878, Eucgr.H02902, Eucgr.H02929, Eucgr.H03162, Eucgr.H03232, Eucgr.H03263, Eucgr.H03265, Eucgr.H03304,
Eucgr.H03332, Eucgr.H03347, Eucgr.H03382, Eucgr.H03409, Eucgr.H03415, Eucgr.H03473, Eucgr.H03661, Eucgr.H03663, Eucgr.H03725, Eucgr.H03849, Eucgr.H03902, Eucgr.H03935, Eucgr.H04064, Eucgr.H04260, Eucgr.H04367, Eucgr.H04386, Eucgr.H04387, Eucgr.H04406, Eucgr.H04412, Eucgr.H04435, Eucgr.H04452, Eucgr.H04562, Eucgr.H04587, Eucgr.H04596, Eucgr.H04629,
Eucgr.H04634, Eucgr.H04669, Eucgr.H04732, Eucgr.H04737, Eucgr.H05040, Eucgr.I00022, Eucgr.I00119, Eucgr.I00121, Eucgr.I00206, Eucgr.I00246, Eucgr.I00352, Eucgr.I00383, Eucgr.I00424, Eucgr.I00557, Eucgr.I00591, Eucgr.I00594, Eucgr.I00604, Eucgr.I00697, Eucgr.I00886, Eucgr.I00937, Eucgr.I00947, Eucgr.I00950, Eucgr.I00951, Eucgr.I00976, Eucgr.I01018,
Eucgr.I01136, Eucgr.I01148, Eucgr.I01159, Eucgr.I01194, Eucgr.I01220, Eucgr.I01327, Eucgr.I01343, Eucgr.I01344, Eucgr.I01345, Eucgr.I01360, Eucgr.I01386, Eucgr.I01482, Eucgr.I01499, Eucgr.I01639, Eucgr.I01729, Eucgr.I01737, Eucgr.I01763, Eucgr.I01830, Eucgr.I01845, Eucgr.I01864, Eucgr.I01892, Eucgr.I01979, Eucgr.I02016, Eucgr.I02077, Eucgr.I02142,
Eucgr.I02170, Eucgr.I02509, Eucgr.I02523, Eucgr.I02528, Eucgr.I02587, Eucgr.I02611, Eucgr.I02630, Eucgr.I02695, Eucgr.I02710, Eucgr.I02740, Eucgr.I02767, Eucgr.J00084, Eucgr.J00096, Eucgr.J00125, Eucgr.J00182, Eucgr.J00466, Eucgr.J00491, Eucgr.J00534, Eucgr.J00538, Eucgr.J00544, Eucgr.J00558, Eucgr.J00616, Eucgr.J00635, Eucgr.J00662, Eucgr.J00668,
Eucgr.J00699, Eucgr.J00767, Eucgr.J00881, Eucgr.J00961, Eucgr.J00962, Eucgr.J01006, Eucgr.J01029, Eucgr.J01077, Eucgr.J01124, Eucgr.J01135, Eucgr.J01149, Eucgr.J01218, Eucgr.J01371, Eucgr.J01447, Eucgr.J01478, Eucgr.J01483, Eucgr.J01488, Eucgr.J01515, Eucgr.J01541, Eucgr.J01562, Eucgr.J01636, Eucgr.J01640, Eucgr.J01641, Eucgr.J01701, Eucgr.J01744,
Eucgr.J01755, Eucgr.J01921, Eucgr.J01922, Eucgr.J02058, Eucgr.J02108, Eucgr.J02115, Eucgr.J02256, Eucgr.J02429, Eucgr.J02479, Eucgr.J02573, Eucgr.J02603, Eucgr.J02670, Eucgr.J02678, Eucgr.J02679, Eucgr.J02731, Eucgr.J02804, Eucgr.J02946, Eucgr.J03013, Eucgr.J03020, Eucgr.J03038, Eucgr.J03069, Eucgr.J03102, Eucgr.J03118, Eucgr.K00070, Eucgr.K00075,
Eucgr.K00156, Eucgr.K00174, Eucgr.K00413, Eucgr.K00414, Eucgr.K00503, Eucgr.K00575, Eucgr.K00592, Eucgr.K00603, Eucgr.K00608, Eucgr.K00609, Eucgr.K00615, Eucgr.K00636, Eucgr.K00715, Eucgr.K00731, Eucgr.K00873, Eucgr.K00942, Eucgr.K01194, Eucgr.K01214, Eucgr.K01223, Eucgr.K01479, Eucgr.K01537, Eucgr.K01856, Eucgr.K01961, Eucgr.K02027, Eucgr.K02035,
Eucgr.K02065, Eucgr.K02095, Eucgr.K02097, Eucgr.K02168, Eucgr.K02191, Eucgr.K02242, Eucgr.K02265, Eucgr.K02266, Eucgr.K02286, Eucgr.K02424, Eucgr.K02436, Eucgr.K02535, Eucgr.K02687, Eucgr.K02826, Eucgr.K02911, Eucgr.K02963, Eucgr.K03052, Eucgr.K03072, Eucgr.K03076, Eucgr.K03083, Eucgr.K03108, Eucgr.K03139, Eucgr.K03155, Eucgr.K03159, Eucgr.K03243,
Eucgr.K03272, Eucgr.K03455, Eucgr.L00122, Eucgr.L00343, Eucgr.L00459, Eucgr.L00637, Eucgr.L00728, Eucgr.L00729, Eucgr.L01127, Eucgr.L01214, Eucgr.L01242, Eucgr.L01243, Eucgr.L01343, Eucgr.L01544, Eucgr.L01585, Eucgr.L01595, Eucgr.L01642, Eucgr.L01654, Eucgr.L01748, Eucgr.L01815, Eucgr.L01883, Eucgr.L01885, Eucgr.L01935, Eucgr.L01958, Eucgr.L02053,
Eucgr.L02057, Eucgr.L02195, Eucgr.L02233, Eucgr.L02334, Eucgr.L02339, Eucgr.L02360, Eucgr.L02369, Eucgr.L02402, Eucgr.L02517, Eucgr.L02553, Eucgr.L02591, Eucgr.L02643, Eucgr.L02681, Eucgr.L02747, Eucgr.L02822, Eucgr.L02888, Eucgr.L02896, Eucgr.L02901, Eucgr.L03022, Eucgr.L03097, Eucgr.L03199, Eucgr.L03348, Eucgr.L03546, Eucgr.L03640
